Novobiocin biosynthesis - Pseudolactococcus carnosus
KEGG pathway lcar00401
Organism: Pseudolactococcus carnosus (Prokaryotes > Bacteria > Bacilli > Pseudolactococcus)
The steps and any description are KEGG's general ones. This genome's genes are matched to them by orthology.
Class: Metabolism > Biosynthesis of other secondary metabolites

## Reactions
  L-Tyrosine <=> 3-(4-Hydroxyphenyl)pyruvate. L-Tyrosine + 2-Oxoglutarate <=> 3-(4-Hydroxyphenyl)pyruvate + L-Glutamate (R00734, EC 2.6.1.9). Catalysed by histidinol-phosphate aminotransferase: BHS00_00190.
  Prephenate => 3-(4-Hydroxyphenyl)pyruvate. Prephenate + NAD+ <=> 3-(4-Hydroxyphenyl)pyruvate + CO2 + NADH + H+ (R01728, EC 1.3.1.12). Catalysed by prephenate dehydrogenase: BHS00_05465.
